Clusters of the STRING functional association network
Organism: Trypanosoma brucei brucei TREU927

Mixed, incl. Cilium-dependent cell motility, and Calcium ion binding: Tb11.01.7750, Tb11.01.6870, Tb11.01.1850, Tb11.02.5550, Tb11.02.2490, Tb11.47.0006, Tb10.6k15.2920, Tb10.6k15.3330, Tb10.6k15.3780, Tb10.70.2480, Tb10.70.3990, Tb10.70.4700, Tb10.70.5560, Tb09.211.2250, Tb09.211.1470, Tb09.160.3930, TB927.1.3560, TB927.1.2340, TB927.1.1150, TB927.1.990, Tb927.4.380, Tb927.4.300, Tb927.8.4640, Tb927.8.4580, Tb927.7.6250, Tb927.8.4510, Tb927.7.3740, Tb927.3.880, Tb927.5.2950, Tb927.4.1280, Tb927.5.2440, Tb927.3.2310, Tb927.2.5350, Tb927.6.4710
Mixed, incl. Regulation of NF-kappa B signaling, and PPM-type phosphatase-like domain: Tb11.01.8640, Tb11.01.6540, Tb11.01.5250, Tb11.01.0680, Tb11.02.4860, Tb11.02.4230, Tb11.02.2690, Tb11.02.1950, Tb11.02.1900, Tb11.02.1420, Tb11.46.0011, Tb11.55.0002, Tb11.03.0390, Tb11.03.0810, Tb10.61.2060, Tb10.61.2640, Tb10.05.0210, Tb10.05.0200, Tb10.26.0070, Tb10.6k15.0810, Tb10.6k15.2280, Tb10.6k15.3800, Tb10.70.1760, Tb10.70.2270, Tb10.70.3410, Tb10.70.3670, Tb10.70.7280, Tb10.70.7350, Tb09.244.2800, Tb09.211.2260, Tb09.211.1230, Tb09.211.0600, TB927.1.4180, TB927.1.3940, Tb927.8.6490, Tb927.5.3490, Tb927.8.5400, Tb927.8.3010, Tb927.7.1430, Tb927.8.2450, Tb927.3.3560, Tb927.7.7240, Tb927.7.2730, Tb927.8.870, Tb927.5.4400, Tb927.3.2150, Tb927.8.2120, Tb927.7.5690, Tb927.4.4510, Tb927.4.3680, Tb927.6.1800, Tb927.6.1550
Mixed, incl. Regulation of NF-kappa B signaling, and PPM-type phosphatase-like domain: Tb11.01.8640, Tb11.01.6540, Tb11.01.0680, Tb11.02.4860, Tb11.02.4230, Tb11.02.2690, Tb11.02.1950, Tb11.02.1900, Tb11.02.1420, Tb11.55.0002, Tb11.03.0390, Tb11.03.0810, Tb10.61.2060, Tb10.61.2640, Tb10.05.0210, Tb10.05.0200, Tb10.26.0070, Tb10.6k15.0810, Tb10.6k15.2280, Tb10.70.1760, Tb10.70.2270, Tb10.70.3410, Tb10.70.3670, Tb10.70.7350, Tb09.244.2800, Tb09.211.2260, Tb09.211.1230, Tb09.211.0600, TB927.1.4180, Tb927.8.6490, Tb927.5.3490, Tb927.8.5400, Tb927.8.3010, Tb927.8.2450, Tb927.3.3560, Tb927.7.7240, Tb927.8.870, Tb927.3.2150, Tb927.7.5690, Tb927.4.4510, Tb927.4.3680, Tb927.6.1800
Mixed, incl. PPM-type phosphatase-like domain, and Regulation of NF-kappa B signaling: Tb11.01.8640, Tb11.01.6540, Tb11.01.0680, Tb11.02.4860, Tb11.02.4230, Tb11.02.1950, Tb11.02.1900, Tb11.02.1420, Tb11.55.0002, Tb11.03.0390, Tb10.61.2060, Tb10.61.2640, Tb10.05.0210, Tb10.05.0200, Tb10.26.0070, Tb10.6k15.0810, Tb10.70.1760, Tb10.70.2270, Tb10.70.3410, Tb10.70.3670, Tb10.70.7350, Tb09.244.2800, Tb09.211.2260, Tb09.211.1230, Tb09.211.0600, TB927.1.4180, Tb927.8.6490, Tb927.8.3010, Tb927.8.2450, Tb927.3.3560, Tb927.7.7240, Tb927.8.870, Tb927.3.2150, Tb927.7.5690, Tb927.4.4510, Tb927.4.3680, Tb927.6.1800
Mixed, incl. PPM-type phosphatase-like domain, and Regulation of NF-kappa B signaling: Tb11.01.6540, Tb11.02.4860, Tb11.02.4230, Tb11.02.1900, Tb11.02.1420, Tb11.55.0002, Tb11.03.0390, Tb10.61.2060, Tb10.61.2640, Tb10.05.0210, Tb10.05.0200, Tb10.26.0070, Tb10.6k15.0810, Tb10.70.1760, Tb10.70.2270, Tb10.70.3410, Tb10.70.3670, Tb09.244.2800, Tb09.211.2260, Tb09.211.0600, TB927.1.4180, Tb927.8.6490, Tb927.8.3010, Tb927.8.2450, Tb927.3.3560, Tb927.7.7240, Tb927.8.870, Tb927.3.2150, Tb927.7.5690, Tb927.4.4510, Tb927.4.3680, Tb927.6.1800
Mixed, incl. PPM-type phosphatase-like domain, and Regulation of NF-kappa B signaling: Tb11.01.6540, Tb11.02.4860, Tb11.02.4230, Tb11.02.1420, Tb11.55.0002, Tb11.03.0390, Tb10.61.2060, Tb10.61.2640, Tb10.05.0210, Tb10.05.0200, Tb10.26.0070, Tb10.6k15.0810, Tb10.70.1760, Tb10.70.2270, Tb10.70.3410, Tb10.70.3670, Tb09.244.2800, Tb09.211.2260, Tb09.211.0600, Tb927.8.6490, Tb927.8.2450, Tb927.3.3560, Tb927.8.870, Tb927.3.2150, Tb927.4.4510, Tb927.4.3680, Tb927.6.1800
Mixed, incl. PPM-type phosphatase-like domain, and Modified RING finger domain: Tb11.02.4230, Tb11.55.0002, Tb10.61.2060, Tb10.61.2640, Tb10.26.0070, Tb10.70.2270, Tb09.244.2800, Tb09.211.0600, Tb927.3.3560, Tb927.8.870, Tb927.6.1800
Mixed, incl. Modified RING finger domain, and Growth arrest-specific protein 8: Tb10.61.2640, Tb10.26.0070, Tb10.70.2270, Tb09.244.2800, Tb927.3.3560
Mixed, incl. Cilium-dependent cell motility, and Parkin co-regulated protein: Tb11.01.7750, Tb11.01.6870, Tb11.01.1850, Tb11.02.5550, Tb11.02.2490, Tb11.47.0006, Tb10.6k15.2920, Tb10.6k15.3330, Tb10.6k15.3780, Tb10.70.2480, Tb10.70.3990, Tb10.70.5560, Tb09.211.2250, Tb09.211.1470, TB927.1.3560, TB927.1.2340, TB927.1.1150, TB927.1.990, Tb927.4.380, Tb927.8.4640, Tb927.8.4580, Tb927.7.6250, Tb927.8.4510, Tb927.7.3740, Tb927.3.880, Tb927.5.2950, Tb927.4.1280, Tb927.5.2440, Tb927.3.2310
Mixed, incl. PPM-type phosphatase, divalent cation binding, and Energy dependent regulation of mTOR by LKB1-AMPK: Tb11.01.6540, Tb11.02.4860, Tb11.03.0390, Tb10.05.0210, Tb10.05.0200, Tb10.70.1760, Tb10.70.3410, Tb10.70.3670, Tb09.211.2260, Tb927.8.2450, Tb927.4.4510
Mixed, incl. Cilium-dependent cell motility, and Parkin co-regulated protein: Tb11.01.7750, Tb11.01.6870, Tb11.01.1850, Tb11.02.2490, Tb11.47.0006, Tb10.6k15.2920, Tb10.6k15.3330, Tb10.6k15.3780, Tb10.70.2480, Tb10.70.5560, Tb09.211.2250, Tb09.211.1470, TB927.1.3560, TB927.1.2340, TB927.1.1150, TB927.1.990, Tb927.8.4640, Tb927.8.4580, Tb927.7.6250, Tb927.8.4510, Tb927.7.3740, Tb927.5.2950, Tb927.5.2440, Tb927.3.2310
Energy dependent regulation of mTOR by LKB1-AMPK, and KA1 domain/Ssp2, C-terminal: Tb11.02.4860, Tb10.70.1760, Tb10.70.3410, Tb10.70.3670, Tb927.8.2450
Mixed, incl. Cilium-dependent cell motility, and Parkin co-regulated protein: Tb11.01.7750, Tb11.01.1850, Tb11.02.2490, Tb11.47.0006, Tb10.6k15.2920, Tb10.70.5560, Tb09.211.1470, TB927.1.3560, TB927.1.2340, TB927.1.1150, TB927.1.990, Tb927.8.4640, Tb927.8.4580, Tb927.7.6250, Tb927.8.4510, Tb927.7.3740, Tb927.5.2950, Tb927.5.2440, Tb927.3.2310
Incretin synthesis, secretion, and inactivation, and Regulation of NF-kappa B signaling: Tb11.46.0011, Tb10.6k15.3800, Tb927.7.2730, Tb927.8.2120, Tb927.6.1550
Mixed, incl. Cell development, and Coiled-coil domain-containing protein 39: Tb11.01.6740, Tb11.01.2670, Tb11.01.1300, Tb11.12.0010, Tb11.02.3500, Tb11.02.1190, Tb10.26.0760, Tb10.6k15.1740, Tb10.70.0480, Tb10.70.4130, Tb927.8.4870, Tb927.5.1180, Tb927.8.1080, Tb927.8.8200, Tb927.4.4130, Tb927.7.2790, Tb927.8.6240, Tb927.5.4480, Tb927.4.4530, Tb927.6.900, Tb927.6.4100, Tb927.2.4810, Tb927.2.3020
Mixed, incl. Coiled-coil domain-containing protein 39, and Cell development: Tb11.01.6740, Tb11.01.2670, Tb11.12.0010, Tb11.02.3500, Tb10.26.0760, Tb10.6k15.1740, Tb10.70.0480, Tb10.70.4130, Tb927.8.4870, Tb927.8.1080, Tb927.8.8200, Tb927.4.4130, Tb927.7.2790, Tb927.8.6240, Tb927.5.4480, Tb927.2.4810, Tb927.2.3020
Mixed, incl. Coiled-coil domain-containing protein 39, and Cell development: Tb11.01.2670, Tb10.26.0760, Tb10.6k15.1740, Tb10.70.4130, Tb927.8.4870, Tb927.8.8200, Tb927.4.4130, Tb927.7.2790, Tb927.2.4810, Tb927.2.3020
Mixed, incl. Coiled-coil domain-containing protein 39, and Cell development: Tb11.01.2670, Tb10.26.0760, Tb927.8.8200, Tb927.7.2790, Tb927.2.4810
Mixed, incl. Parkin co-regulated protein, and EF-hand domain-containing protein EFHC1/EFHC2/EFHB: Tb11.01.7750, Tb11.01.1850, Tb11.02.2490, Tb11.47.0006, Tb10.70.5560, Tb09.211.1470, TB927.1.2340, TB927.1.1150, Tb927.8.4580, Tb927.8.4510, Tb927.5.2950, Tb927.3.2310
Cell development, and B30.2/SPRY domain superfamily: Tb11.01.1300, Tb11.02.1190, Tb927.5.1180, Tb927.4.4530, Tb927.6.900
Serine/Threonine protein kinases, catalytic domain, and Dual specificity phosphatase, catalytic domain: Tb11.01.5880, Tb11.01.2900, Tb11.01.1030, Tb11.01.0670, Tb11.01.0380, Tb11.02.4830, Tb11.02.4530, Tb11.46.0003, Tb10.61.0250, Tb10.61.1880, Tb10.61.1900, Tb10.329.0030, Tb10.406.0240, Tb10.6k15.2790, Tb10.70.0960, Tb10.70.0970, Tb10.70.1800, Tb10.70.2070, Tb10.70.4250, Tb10.70.5760, Tb09.211.1530, Tb09.160.3480, Tb09.160.0500, Tb09.160.0450, TB927.1.3130, Tb927.8.6810, Tb927.3.3190, Tb927.8.1100, Tb927.7.3580, Tb927.7.3650, Tb927.3.690, Tb927.8.5730, Tb927.3.1570, Tb927.7.6680, Tb927.7.2750, Tb927.8.7110, Tb927.5.4430, Tb927.3.2060, Tb927.3.3080, Tb927.8.1690, Tb927.8.1670, Tb927.8.3550, Tb927.8.3770, Tb927.4.1580, Tb927.3.4860, Tb927.3.2440, Tb927.4.4590, Tb927.4.5180, Tb927.6.2450, Tb927.6.2250, Tb927.6.1780, Tb927.6.4970, Tb927.2.2120, Tb927.2.4870, Tb927.2.5050
Serine/Threonine protein kinases, catalytic domain, and Dual specificity phosphatase, catalytic domain: Tb11.01.5880, Tb11.01.2900, Tb11.01.1030, Tb11.01.0670, Tb11.01.0380, Tb11.02.4830, Tb11.02.4530, Tb11.46.0003, Tb10.61.0250, Tb10.61.1900, Tb10.329.0030, Tb10.406.0240, Tb10.6k15.2790, Tb10.70.0960, Tb10.70.0970, Tb10.70.1800, Tb10.70.4250, Tb10.70.5760, Tb09.211.1530, Tb09.160.3480, Tb09.160.0500, Tb09.160.0450, TB927.1.3130, Tb927.8.6810, Tb927.3.3190, Tb927.8.1100, Tb927.7.3580, Tb927.7.3650, Tb927.3.690, Tb927.8.5730, Tb927.7.6680, Tb927.7.2750, Tb927.8.7110, Tb927.5.4430, Tb927.3.2060, Tb927.3.3080, Tb927.8.1690, Tb927.8.1670, Tb927.8.3550, Tb927.8.3770, Tb927.3.4860, Tb927.3.2440, Tb927.4.4590, Tb927.6.2450, Tb927.6.2250, Tb927.6.1780, Tb927.6.4970, Tb927.2.2120, Tb927.2.4870, Tb927.2.5050
Serine/Threonine protein kinases, catalytic domain, and Dual specificity phosphatase, catalytic domain: Tb11.01.5880, Tb11.01.2900, Tb11.01.1030, Tb11.01.0670, Tb11.01.0380, Tb11.02.4830, Tb11.02.4530, Tb11.46.0003, Tb10.61.0250, Tb10.61.1900, Tb10.329.0030, Tb10.406.0240, Tb10.6k15.2790, Tb10.70.0960, Tb10.70.0970, Tb10.70.1800, Tb10.70.4250, Tb10.70.5760, Tb09.211.1530, Tb09.160.3480, Tb09.160.0500, Tb09.160.0450, TB927.1.3130, Tb927.8.6810, Tb927.3.3190, Tb927.7.3580, Tb927.7.3650, Tb927.8.5730, Tb927.7.6680, Tb927.5.4430, Tb927.3.2060, Tb927.3.3080, Tb927.8.1690, Tb927.8.1670, Tb927.8.3550, Tb927.8.3770, Tb927.3.4860, Tb927.3.2440, Tb927.4.4590, Tb927.6.2450, Tb927.6.2250, Tb927.6.1780, Tb927.2.2120, Tb927.2.4870, Tb927.2.5050
Mixed, incl. Tubulin, and CFA20 domain: Tb11.01.7750, Tb11.01.1850, Tb10.70.5560, TB927.1.2340, TB927.1.1150, Tb927.8.4580, Tb927.8.4510
Serine/Threonine protein kinases, catalytic domain, and PI3K Cascade: Tb11.01.2900, Tb11.01.1030, Tb11.01.0670, Tb11.01.0380, Tb11.02.4830, Tb11.02.4530, Tb11.46.0003, Tb10.61.0250, Tb10.61.1900, Tb10.329.0030, Tb10.70.0960, Tb10.70.0970, Tb10.70.1800, Tb10.70.4250, Tb10.70.5760, Tb09.160.3480, Tb09.160.0500, Tb09.160.0450, TB927.1.3130, Tb927.8.6810, Tb927.3.3190, Tb927.7.3650, Tb927.8.5730, Tb927.7.6680, Tb927.5.4430, Tb927.3.2060, Tb927.3.3080, Tb927.8.1690, Tb927.8.1670, Tb927.8.3770, Tb927.3.4860, Tb927.3.2440, Tb927.4.4590, Tb927.6.2450, Tb927.6.2250, Tb927.6.1780, Tb927.2.2120
Serine/Threonine protein kinases, catalytic domain, and PI3K Cascade: Tb11.01.2900, Tb11.01.1030, Tb11.01.0670, Tb11.02.4830, Tb11.02.4530, Tb11.46.0003, Tb10.61.0250, Tb10.61.1900, Tb10.329.0030, Tb10.70.0970, Tb10.70.1800, Tb10.70.4250, Tb10.70.5760, Tb09.160.3480, Tb09.160.0500, Tb09.160.0450, TB927.1.3130, Tb927.8.6810, Tb927.7.3650, Tb927.7.6680, Tb927.5.4430, Tb927.3.2060, Tb927.3.3080, Tb927.8.1670, Tb927.8.3770, Tb927.3.4860, Tb927.3.2440, Tb927.4.4590, Tb927.6.2450, Tb927.6.2250, Tb927.6.1780, Tb927.2.2120
Serine/Threonine protein kinases, catalytic domain, and PI3K Cascade: Tb11.01.2900, Tb11.01.1030, Tb11.01.0670, Tb11.02.4830, Tb11.02.4530, Tb11.46.0003, Tb10.61.0250, Tb10.61.1900, Tb10.329.0030, Tb10.70.1800, Tb10.70.4250, Tb10.70.5760, Tb09.160.3480, Tb09.160.0500, Tb09.160.0450, Tb927.8.6810, Tb927.7.3650, Tb927.7.6680, Tb927.5.4430, Tb927.3.2060, Tb927.8.3770, Tb927.3.4860, Tb927.3.2440, Tb927.4.4590, Tb927.6.2450, Tb927.6.2250, Tb927.6.1780
Mixed, incl. MAPK cascade, and PI3K Cascade: Tb11.01.1030, Tb11.02.4530, Tb10.61.0250, Tb10.61.1900, Tb10.329.0030, Tb10.70.1800, Tb10.70.4250, Tb10.70.5760, Tb09.160.3480, Tb09.160.0500, Tb09.160.0450, Tb927.8.6810, Tb927.7.6680, Tb927.3.2060, Tb927.8.3770, Tb927.3.4860, Tb927.3.2440, Tb927.4.4590, Tb927.6.2450, Tb927.6.2250, Tb927.6.1780
MAPK cascade, and CAP Gly-rich domain: Tb11.01.1030, Tb11.02.4530, Tb10.61.1900, Tb10.329.0030, Tb10.70.1800, Tb10.70.4250, Tb10.70.5760, Tb927.7.6680, Tb927.3.2060, Tb927.8.3770, Tb927.3.4860, Tb927.6.1780
Mixed, incl. CAP Gly-rich domain, and MAP kinase activity: Tb11.01.1030, Tb11.02.4530, Tb10.61.1900, Tb10.329.0030, Tb10.70.4250, Tb10.70.5760
PI3K Cascade, and Serine/Threonine Kinase AGC, catalytic domain: Tb09.160.3480, Tb927.3.2440, Tb927.4.4590, Tb927.6.2450, Tb927.6.2250
Mixed, incl. Post NMDA receptor activation events, and MAPK6/MAPK4 signaling: Tb11.01.2900, Tb11.01.0670, Tb11.02.4830, Tb11.46.0003, Tb927.5.4430
Dual specificity phosphatase, catalytic domain, and Mitogen-activated protein (MAP) kinase, conserved site: Tb11.01.5880, Tb10.406.0240, Tb10.6k15.2790, Tb09.211.1530, Tb927.8.3550, Tb927.2.4870, Tb927.2.5050
Mixed, incl. Serine-threonine/tyrosine-protein kinase, catalytic domain, and Regulation of mRNA processing: Tb927.8.1100, Tb927.3.690, Tb927.7.2750, Tb927.8.7110, Tb927.6.4970
Mixed, incl. Mitogen-activated protein (MAP) kinase, conserved site, and WW domain superfamily: Tb10.61.1880, Tb10.70.2070, Tb927.3.1570, Tb927.4.1580, Tb927.4.5180
Mixed, incl. Tyrosine phosphatase family, and Paraflagellar rod: Tb11.01.6650, Tb11.01.5870, Tb11.01.4320, Tb927.8.7940, Tb927.7.3210, Tb927.8.1550, Tb927.2.4200
Mixed, incl. Intraciliary transport particle, and Dynein heavy chain binding: IFT22, Tb11.01.8570, Tb11.01.6310, Tb11.01.2800, Tb11.01.1320, Tb11.02.3640, Tb11.55.0006, Tb11.03.0880, Tb10.61.1560, Tb10.61.1590, Tb10.61.2210, Tb10.61.2260, Tb10.389.1070, Tb10.26.0245, Tb10.26.0670, Tb10.406.0560, Tb10.70.1660, Tb10.70.1720, Tb10.70.3980, Tb10.70.5020, Tb10.70.6920, Tb10.70.7880, Tb09.v1.0370, Tb09.160.5670, Tb927.7.3370, Tb927.3.1110, Tb927.8.6070, PIFTC3, Tb927.5.3030, Tb927.3.5550, Tb927.3.5540, Tb927.3.5490, Tb927.6.3100, Tb927.6.3290, Tb927.6.4120
Intraciliary transport particle, and Dynein heavy chain binding: IFT22, Tb11.01.8570, Tb11.01.6310, Tb11.01.2800, Tb11.01.1320, Tb11.55.0006, Tb11.03.0880, Tb10.61.1560, Tb10.61.1590, Tb10.61.2210, Tb10.61.2260, Tb10.389.1070, Tb10.26.0245, Tb10.26.0670, Tb10.406.0560, Tb10.70.1660, Tb10.70.1720, Tb10.70.5020, Tb10.70.6920, Tb10.70.7880, Tb09.160.5670, Tb927.7.3370, Tb927.3.1110, PIFTC3, Tb927.5.3030, Tb927.3.5540, Tb927.3.5490, Tb927.6.3100
Intraciliary transport particle, and Dynein heavy chain binding: IFT22, Tb11.01.8570, Tb11.01.6310, Tb11.55.0006, Tb11.03.0880, Tb10.61.1560, Tb10.61.1590, Tb10.61.2260, Tb10.389.1070, Tb10.26.0670, Tb10.70.1660, Tb10.70.1720, Tb10.70.5020, Tb10.70.6920, Tb10.70.7880, Tb09.160.5670, Tb927.7.3370, Tb927.3.1110, PIFTC3, Tb927.5.3030, Tb927.3.5540, Tb927.3.5490, Tb927.6.3100
Intraciliary transport particle: IFT22, Tb11.01.6310, Tb11.55.0006, Tb11.03.0880, Tb10.61.1560, Tb10.61.1590, Tb10.61.2260, Tb10.26.0670, Tb10.70.1660, Tb10.70.5020, Tb10.70.6920, Tb10.70.7880, Tb09.160.5670, Tb927.3.1110, PIFTC3, Tb927.5.3030, Tb927.3.5490, Tb927.6.3100
